Organism: Vaccinium macrocarpon
Source: MapMan bin assignment (PLAZA 5.0)

Genes assigned to this bin (2):
- vmacro05152
- vmacro06074

MapMan bin: Protein translocation > chloroplast > thylakoid membrane SRP insertion system > stromal sorting factor (STIC2)
Identifier: 23.1.7.2
Parent bin: Protein translocation > chloroplast > thylakoid membrane SRP insertion system
